Lipid metabolism > fatty acid biosynthesis > mitochondrial fatty acid synthase (mtFAS) system > ketoacyl-ACP synthase (mtKAS)
Helianthus annuus, MapMan bin assignment (PLAZA 5.0)

Identifier: 5.1.5.5
Parent bin: Lipid metabolism > fatty acid biosynthesis > mitochondrial fatty acid synthase (mtFAS) system

Genes assigned to this bin (1):
- HanXRQChr16g0508321
